Organism: Primorskyibacter sedentarius. Proteins placed by automatic annotation (unreviewed entries).

Sub-pathway: 7,8-dihydrofolate from 2-amino-4-hydroxy-6-hydroxymethyl-7,8-dihydropteridine diphosphate and 4-aminobenzoate
Step 1 of 2: dihydropteroate synthase (EC 2.5.1.15). Genes: EDD52_109144 (A0A4R3JA50)
  (7,8-dihydropterin-6-yl)methyl diphosphate + 4-aminobenzoate = 7,8-dihydropteroate + diphosphate [RHEA:19949]
Step 2 of 2: tetrahydrofolate synthase (EC 6.3.2.17); dihydrofolate synthase (EC 6.3.2.12). Genes: EDD52_104131 (A0A4R3JIK8)
  (6S)-5,6,7,8-tetrahydrofolyl-(gamma-L-Glu)(n) + L-glutamate + ATP = (6S)-5,6,7,8-tetrahydrofolyl-(gamma-L-Glu)(n+1) + ADP + phosphate + H(+) [RHEA:10580]
  7,8-dihydropteroate + L-glutamate + ATP = 7,8-dihydrofolate + ADP + phosphate + H(+) [RHEA:23584]
  10-formyltetrahydrofolyl-(gamma-L-Glu)(n) + L-glutamate + ATP = 10-formyltetrahydrofolyl-(gamma-L-Glu)(n+1) + ADP + phosphate + H(+) [RHEA:51904]
  (6R)-5,10-methylenetetrahydrofolyl-(gamma-L-Glu)(n) + L-glutamate + ATP = (6R)-5,10-methylenetetrahydrofolyl-(gamma-L-Glu)(n+1) + ADP + phosphate + H(+) [RHEA:51912]

Not placed at a step:
Other members. Genes: EDD52_11095 (A0A4V2UNP2)

Pathway: tetrahydrofolate biosynthesis (cofactor biosynthesis) in Primorskyibacter sedentarius.
